# Styrene degradation - Burkholderia mayonis
KEGG pathway buu00643
Organism: Burkholderia mayonis (Prokaryotes > Bacteria > Betaproteobacteria > Burkholderia)
Derived from the reference map by orthology, which does not show that the pathway is active here.
Class: Metabolism > Xenobiotics biodegradation and metabolism

## Reactions
- Homogentisate => 4-Maleylacetoacetate. Homogentisate + Oxygen <=> 4-Maleylacetoacetate (R02519, EC 1.13.11.5). Catalysed by homogentisate 1,2-dioxygenase: WS70_13970.
- 4-Maleylacetoacetate <=> 4-Fumarylacetoacetate (R03181, EC 5.2.1.2). Catalysed by maleylacetoacetate isomerase: WS70_14970.
- 4-Fumarylacetoacetate => Fumarate + Acetoacetate. Acetoacetate + Fumarate <=> 4-Fumarylacetoacetate + H2O (R01364, EC 3.7.1.2). Catalysed by fumarylacetoacetase: WS70_13965; fumarylacetoacetate (FAA) hydrolase: WS70_15490.
- Acrylamide => Acrylic acid. Acrylic acid + Ammonia <=> Acrylamide + H2O (R05551, EC 3.5.1.4). Catalysed by amidase: WS70_01135, WS70_11875, WS70_18050, WS70_21975, WS70_28505.
- Phenylacetaldehyde => Phenylacetic acid. Phenylacetaldehyde + NAD+ + H2O <=> Phenylacetic acid + NADH + H+ (R02536, EC 1.2.1.39). Catalysed by phenylacetaldehyde dehydrogenase: WS70_00150, WS70_21730.
- 2-Phenylacetamide => Phenylacetic acid. 2-Phenylacetamide + H2O <=> Phenylacetic acid + Ammonia (R02540, EC 3.5.1.4). Catalysed by amidase: WS70_01135, WS70_11875, WS70_18050, WS70_21975, WS70_28505.
